Organism: BD1-7 clade bacterium. Proteins placed by automatic annotation (unreviewed entries).

Sub-pathway: AMP from IMP
Step 1 of 2: adenylosuccinate synthase (EC 6.3.4.4). Genes: purA (OPDIPICF_01996, A0A5S9QHA1)
  IMP + L-aspartate + GTP = N(6)-(1,2-dicarboxyethyl)-AMP + GDP + phosphate + 2 H(+) [RHEA:15753]
Step 2 of 2: adenylosuccinate lyase (EC 4.3.2.2). Genes: purB (OPDIPICF_03379, A0A5S9R0N2)
  N(6)-(1,2-dicarboxyethyl)-AMP = fumarate + AMP [RHEA:16853]
  (2S)-2-[5-amino-1-(5-phospho-beta-D-ribosyl)imidazole-4-carboxamido]succinate = 5-amino-1-(5-phospho-beta-D-ribosyl)imidazole-4-carboxamide + fumarate [RHEA:23920]

Pathway: AMP biosynthesis via de novo pathway (purine metabolism) in BD1-7 clade bacterium.
